NAD(+) biosynthesis in Leishmania major

Class: Cofactor biosynthesis. Proteins placed by automatic annotation (unreviewed entries).

Sub-pathway: nicotinate D-ribonucleotide from nicotinate
Step 1 of 1: nicotinate phosphoribosyltransferase (EC 6.3.4.21). Genes: LMJF_33_0960 (Q4Q495)
  5-phospho-alpha-D-ribose 1-diphosphate + nicotinate + ATP + H2O = nicotinate beta-D-ribonucleotide + ADP + phosphate + diphosphate [RHEA:36163]

Sub-pathway: deamido-NAD(+) from nicotinate D-ribonucleotide
Step 1 of 1: nicotinate-nucleotide adenylyltransferase (EC 2.7.7.18). Genes: LMJF_17_1340 (Q4QE56)
  nicotinate beta-D-ribonucleotide + ATP + H(+) = deamido-NAD(+) + diphosphate [RHEA:22860]

Sub-pathway: quinolinate from L-kynurenine
Step 2 of 3: kynureninase (EC 3.7.1.3). Genes: KYNU (LMJF_26_2240, Q4Q8W8)
  L-kynurenine + H2O = anthranilate + L-alanine + H(+) [RHEA:16813]
  3-hydroxy-L-kynurenine + H2O = 3-hydroxyanthranilate + L-alanine + H(+) [RHEA:25143]

Not placed at a step:
Other members. Genes: LMJF_32_1670 (Q4Q5B3)
